A KEGG organism pathway
Organism: Limulus polyphemus (Atlantic horseshoe crab) (Eukaryotes > Animals > other Arthropods > Chelicerates)
The steps and any description are KEGG's general ones. This genome's genes are matched to them by orthology.

Genes:
  RpII140 (106458215): DNA-directed RNA polymerase II subunit RPB2 [K03010; EC 2.7.7.6]
  RpII215 (106469161): LOW QUALITY PROTEIN: DNA-directed RNA polymerase II subunit RPB1 [K03006; EC 2.7.7.6]
  RpII33 (106478786): DNA-directed RNA polymerase II subunit RPB3-like [K03011]
  Polr2D (106465302): DNA-directed RNA polymerase II subunit RPB4-like [K03012]
  Rpb7 (106457139): DNA-directed RNA polymerase II subunit RPB7 [K03015]
  106460184: DNA-directed RNA polymerase II subunit RPB7-like [K03015]
  RpII15 (106469896): DNA-directed RNA polymerase II subunit RPB9-like [K03017]
  RpIII128 (106469363): DNA-directed RNA polymerase III subunit RPC2-like [K03021; EC 2.7.7.6]
  Polr3A (106459320): DNA-directed RNA polymerase III subunit RPC1-like [K03018; EC 2.7.7.6]
  Polr1C (106458258): DNA-directed RNA polymerases I and III subunit RPAC1-like isoform X1 [K03027]
  Polr3C (106476618): DNA-directed RNA polymerase III subunit RPC3-like [K03023]
  RpIIIC53 (106461015): DNA-directed RNA polymerase III subunit RPC4-like [K03026]
  Polr3F (106467996): DNA-directed RNA polymerase III subunit RPC6-like isoform X1 [K03025]
  Polr3G (106472192): DNA-directed RNA polymerase III subunit RPC7-like [K03024]
  Polr3H (106460496): DNA-directed RNA polymerase III subunit RPC8-like [K03022]
  Polr3I (106461982): DNA-directed RNA polymerase III subunit RPC9-like [K25304]
  RpI135 (106462981): DNA-directed RNA polymerase I subunit RPA2-like isoform X1 [K03002; EC 2.7.7.6]
  106471918: DNA-directed RNA polymerase I subunit RPA12-like [K03000]
  Polr1E (106467427): DNA-directed RNA polymerase I subunit RPA49-like isoform X2 [K03005]
  Rpb5 (106466732): DNA-directed RNA polymerases I, II, and III subunit RPABC1 [K03013]
  RpII18 (106463673): DNA-directed RNA polymerases I, II, and III subunit RPABC2-like [K03014]
  Rpb8 (106467906): DNA-directed RNA polymerases I, II, and III subunit RPABC3-like isoform X1 [K03016]
  Rpb10 (111087387): DNA-directed RNA polymerases I, II, and III subunit RPABC5 [K03007]

Name of this pathway: RNA polymerase - Limulus polyphemus (Atlantic horseshoe crab)
KEGG pathway lpol03020
Class: Genetic Information Processing > Transcription
